Organism: Miscanthus sinensis
Source: MapMan bin assignment (PLAZA 5.0)

Genes assigned to this bin (1):
- Misin12G001700

MapMan bin: External stimuli response > gravity > sensing and signalling > ubiquitin protein ligase (WAV3)
Identifier: 26.3.1.6
Parent bin: External stimuli response > gravity > sensing and signalling
